Phosphatidylinositol phosphate biosynthesis in Pilimelia anulata

Class: Phospholipid metabolism. Proteins placed by automatic annotation (unreviewed entries).

Member. Genes: GCM10010123_14720 (A0A8J3F8E6)
  a CDP-1,2-diacyl-sn-glycerol + 1D-myo-inositol 3-phosphate = a 1,2-diacyl-sn-glycero-3-phospho-(1D-myo-inositol-3-phosphate) + CMP + H(+) [RHEA:60504]
  1,2-di-(9Z-octadecenoyl)-sn-glycero-3-cytidine-5'-diphosphate + 1D-myo-inositol 3-phosphate = 1,2-di-(9Z-octadecenoyl)-sn-glycero-3-phospho-(1D-myo-inositol-3-phosphate) + CMP + H(+) [RHEA:61216]
